A KEGG organism pathway
Organism: Fulvia fulva (Eukaryotes > Fungi > Ascomycetes > Dothideomycetes)
Derived from the reference map by orthology, which does not show that the pathway is active here.

[Reaction sequence 1]
(1) alpha-D-Glucose => alpha-D-Glucose 6-phosphate. ATP + alpha-D-Glucose <=> ADP + alpha-D-Glucose 6-phosphate (R01786, EC 2.7.1.1). Catalysed by hexokinase: CLAFUR5_09527, CLAFUR5_10360, CLAFUR5_01831.
(2) alpha-D-Glucose 6-phosphate <=> D-Fructose 6-phosphate (R13199, EC 5.3.1.9). Catalysed by glucose-6-phosphate isomerase: CLAFUR5_08472.
(3) D-Fructose 6-phosphate => D-Fructose 1,6-bisphosphate. ATP + D-Fructose 6-phosphate <=> ADP + D-Fructose 1,6-bisphosphate (R00756, EC 2.7.1.11). Catalysed by 6-phosphofructokinase 1: CLAFUR5_10581.
(4) D-Fructose 1,6-bisphosphate <=> Glycerone phosphate + D-Glyceraldehyde 3-phosphate (R01068, EC 4.1.2.13). Catalysed by fructose-bisphosphate aldolase, class I: CLAFUR5_13979; fructose-bisphosphate aldolase, class II: CLAFUR5_03540, CLAFUR5_05490, CLAFUR5_06597.
(5) Glycerone phosphate <=> D-Glyceraldehyde 3-phosphate. D-Glyceraldehyde 3-phosphate <=> Glycerone phosphate (R01015, EC 5.3.1.1). Catalysed by triosephosphate isomerase (TIM): CLAFUR5_08197, CLAFUR5_02510.
(6) D-Glyceraldehyde 3-phosphate <=> 3-Phospho-D-glyceroyl phosphate. D-Glyceraldehyde 3-phosphate + Orthophosphate + NAD+ <=> 3-Phospho-D-glyceroyl phosphate + NADH + H+ (R01061, EC 1.2.1.12). Catalysed by glyceraldehyde 3-phosphate dehydrogenase (phosphorylating): CLAFUR5_03368.
(7) 3-Phospho-D-glyceroyl phosphate <=> 3-Phospho-D-glycerate. ATP + 3-Phospho-D-glycerate <=> ADP + 3-Phospho-D-glyceroyl phosphate (R01512, EC 2.7.2.3). Catalysed by phosphoglycerate kinase: CLAFUR5_00069.
(8) 3-Phospho-D-glycerate <=> 2-Phospho-D-glycerate. 2-Phospho-D-glycerate <=> 3-Phospho-D-glycerate (R01518, EC 5.4.2.11, 5.4.2.12). Catalysed by 2,3-bisphosphoglycerate-dependent phosphoglycerate mutase: CLAFUR5_12746; 2,3-bisphosphoglycerate-independent phosphoglycerate mutase: CLAFUR5_12869.
(9) 2-Phospho-D-glycerate <=> Phosphoenolpyruvate. 2-Phospho-D-glycerate <=> Phosphoenolpyruvate + H2O (R00658, EC 4.2.1.11). Catalysed by enolase 1/2/3: CLAFUR5_04703.
(10) Phosphoenolpyruvate => Pyruvate. ATP + Pyruvate <=> ADP + Phosphoenolpyruvate (R00200, EC 2.7.1.40). Catalysed by pyruvate kinase: CLAFUR5_02292.

[Reaction sequence 2]
(1) Oxaloacetate => Phosphoenolpyruvate. ATP + Oxaloacetate <=> ADP + Phosphoenolpyruvate + CO2 (R00341, EC 4.1.1.49). Catalysed by phosphoenolpyruvate carboxykinase (ATP): CLAFUR5_00702.
(2) Phosphoenolpyruvate <=> 2-Phospho-D-glycerate. Reaction R00658 (CLAFUR5_04703), as in step 9 of reaction sequence 1.
(3) 2-Phospho-D-glycerate <=> 3-Phospho-D-glycerate. Reaction R01518 (CLAFUR5_12746, CLAFUR5_12869), as in step 8 of reaction sequence 1.
(4) 3-Phospho-D-glycerate <=> 3-Phospho-D-glyceroyl phosphate. Reaction R01512 (CLAFUR5_00069), as in step 7 of reaction sequence 1.
(5) 3-Phospho-D-glyceroyl phosphate <=> D-Glyceraldehyde 3-phosphate. Reaction R01061 (CLAFUR5_03368), as in step 6 of reaction sequence 1.
(6) D-Glyceraldehyde 3-phosphate <=> Glycerone phosphate. Reaction R01015 (CLAFUR5_08197, CLAFUR5_02510), as in step 5 of reaction sequence 1.
(7) Glycerone phosphate + D-Glyceraldehyde 3-phosphate <=> D-Fructose 1,6-bisphosphate. Reaction R01068 (CLAFUR5_13979, CLAFUR5_03540, CLAFUR5_05490, CLAFUR5_06597), as in step 4 of reaction sequence 1.
(8) D-Fructose 1,6-bisphosphate => D-Fructose 6-phosphate. D-Fructose 1,6-bisphosphate + H2O <=> D-Fructose 6-phosphate + Orthophosphate (R00762, EC 3.1.3.11). Catalysed by fructose-1,6-bisphosphatase I: CLAFUR5_05785.

[Reaction sequence 3]
(1) Pyruvate + Thiamin diphosphate => 2-(alpha-Hydroxyethyl)thiamine diphosphate. Pyruvate + Thiamin diphosphate <=> 2-(alpha-Hydroxyethyl)thiamine diphosphate + CO2 (R00014, EC 1.2.4.1, 4.1.1.1). Catalysed by pyruvate dehydrogenase E1 component subunit alpha: CLAFUR5_06426; pyruvate dehydrogenase E1 component subunit beta: CLAFUR5_10032; pyruvate decarboxylase: CLAFUR5_04875, CLAFUR5_06003, CLAFUR5_14041.
(2) 2-(alpha-Hydroxyethyl)thiamine diphosphate + Enzyme N6-(lipoyl)lysine <=> [Dihydrolipoyllysine-residue acetyltransferase] S-acetyldihydrolipoyllysine + Thiamin diphosphate (R03270, EC 1.2.4.1). Catalysed by pyruvate dehydrogenase E1 component subunit alpha: CLAFUR5_06426; pyruvate dehydrogenase E1 component subunit beta: CLAFUR5_10032.
(3) [Dihydrolipoyllysine-residue acetyltransferase] S-acetyldihydrolipoyllysine <=> Acetyl-CoA + Enzyme N6-(dihydrolipoyl)lysine. Acetyl-CoA + Enzyme N6-(dihydrolipoyl)lysine <=> CoA + [Dihydrolipoyllysine-residue acetyltransferase] S-acetyldihydrolipoyllysine (R02569, EC 2.3.1.12). Catalysed by pyruvate dehydrogenase E2 component (dihydrolipoyllysine-residue acetyltransferase): CLAFUR5_03674.
- Alternative to steps 1-3: Pyruvate => Acetyl-CoA. Pyruvate + CoA + NAD+ <=> Acetyl-CoA + CO2 + NADH + H+ (R00209, EC 1.2.1.104). Catalysed by pyruvate dehydrogenase E1 component subunit alpha: CLAFUR5_06426; pyruvate dehydrogenase E1 component subunit beta: CLAFUR5_10032; dihydrolipoyl dehydrogenase: CLAFUR5_09149; pyruvate dehydrogenase E2 component (dihydrolipoyllysine-residue acetyltransferase): CLAFUR5_03674.
(4) Enzyme N6-(dihydrolipoyl)lysine <=> Enzyme N6-(lipoyl)lysine. Enzyme N6-(dihydrolipoyl)lysine + NAD+ <=> Enzyme N6-(lipoyl)lysine + NADH + H+ (R07618, EC 1.8.1.4). Catalysed by dihydrolipoyl dehydrogenase: CLAFUR5_09149.

[Further reactions]
- alpha-D-Glucose <=> beta-D-Glucose (R01602, EC 5.1.3.3). Catalysed by aldose 1-epimerase: CLAFUR5_04174, CLAFUR5_11776, CLAFUR5_13192.
- beta-D-Glucose => beta-D-Glucose 6-phosphate. ATP + beta-D-Glucose <=> ADP + beta-D-Glucose 6-phosphate (R01600, EC 2.7.1.1). Catalysed by hexokinase: CLAFUR5_09527, CLAFUR5_10360, CLAFUR5_01831.
- alpha-D-Glucose 6-phosphate <=> beta-D-Glucose 6-phosphate (R02739, EC 5.1.3.15, 5.3.1.9). Catalysed by glucose-6-phosphate 1-epimerase: CLAFUR5_00087; glucose-6-phosphate isomerase: CLAFUR5_08472.
- alpha-D-Glucose 6-phosphate <=> beta-D-Fructose 6-phosphate (R02740, EC 5.3.1.9). Catalysed by glucose-6-phosphate isomerase: CLAFUR5_08472.
- Acetate => Acetyl-CoA. ATP + Acetate + CoA <=> AMP + Diphosphate + Acetyl-CoA (R00235, EC 6.2.1.1). Catalysed by acetyl-CoA synthetase: CLAFUR5_04580, CLAFUR5_01294.
- 2-(alpha-Hydroxyethyl)thiamine diphosphate => Acetaldehyde. Acetaldehyde + Thiamin diphosphate <=> 2-(alpha-Hydroxyethyl)thiamine diphosphate (R00755, EC 4.1.1.1). Catalysed by pyruvate decarboxylase: CLAFUR5_04875, CLAFUR5_06003, CLAFUR5_14041.
- Acetaldehyde <=> Acetate. Acetaldehyde + NAD+ + H2O <=> Acetate + NADH + H+ (R00710, EC 1.2.1.3). Catalysed by aldehyde dehydrogenase (NAD+): CLAFUR5_07030, CLAFUR5_09829, CLAFUR5_09988, CLAFUR5_11421, CLAFUR5_11981, CLAFUR5_00560.
- Ethanol <=> Acetaldehyde. Ethanol + NADP+ <=> Acetaldehyde + NADPH + H+ (R00746, EC 1.1.1.2). Catalysed by alcohol dehydrogenase (NADP+): CLAFUR5_02020, CLAFUR5_03913, CLAFUR5_06047, CLAFUR5_06425, CLAFUR5_06692, CLAFUR5_00844, CLAFUR5_00845, CLAFUR5_05589.
- Ethanol <=> Acetaldehyde. Ethanol + NAD+ <=> Acetaldehyde + NADH + H+ (R00754, EC 1.1.1.1). Catalysed by S-(hydroxymethyl)glutathione dehydrogenase / alcohol dehydrogenase: CLAFUR5_01044; alcohol dehydrogenase, propanol-preferring: CLAFUR5_02021, CLAFUR5_02047, CLAFUR5_07883, CLAFUR5_09360, CLAFUR5_10978.
- D-Glucose 1-phosphate <=> alpha-D-Glucose 6-phosphate (R00959, EC 5.4.2.2). Catalysed by phosphoglucomutase: CLAFUR5_09685, CLAFUR5_10664.

[Compounds on the reference map, across all species]
Pyruvate; Acetyl-CoA; D-Glucose; Acetate; Oxaloacetate; Thiamin diphosphate; Phosphoenolpyruvate; Acetaldehyde; D-Fructose 6-phosphate; D-Glucose 1-phosphate; Glycerone phosphate; D-Glyceraldehyde 3-phosphate; (S)-Lactate; 3-Phospho-D-glycerate; beta-D-Glucose; 3-Phospho-D-glyceroyl phosphate; alpha-D-Glucose; D-Fructose 1,6-bisphosphate; Ethanol; 2-Phospho-D-glycerate; alpha-D-Glucose 6-phosphate; 2,3-Bisphospho-D-glycerate; beta-D-Glucose 6-phosphate; Salicin; 2-(alpha-Hydroxyethyl)thiamine diphosphate; Arbutin; Arbutin 6-phosphate; Salicin 6-phosphate; Enzyme N6-(lipoyl)lysine; Enzyme N6-(dihydrolipoyl)lysine; [Dihydrolipoyllysine-residue acetyltransferase] S-acetyldihydrolipoyllysine

The pathway described above: Glycolysis / Gluconeogenesis - Fulvia fulva
KEGG pathway ffu00010
Class: Metabolism > Carbohydrate metabolism

Glycolysis is the process of converting glucose into pyruvate and generating small amounts of ATP (energy) and NADH (reducing power). It is a central pathway that produces important precursor metabolites: six-carbon compounds of glucose-6P and fructose-6P and three-carbon compounds of glycerone-P, glyceraldehyde-3P, glycerate-3P, phosphoenolpyruvate, and pyruvate. Acetyl-CoA, another important precursor metabolite, is produced by oxidative decarboxylation of pyruvate. When the enzyme genes of this pathway are examined in completely sequenced genomes, the reaction steps of three-carbon compounds from glycerone-P to pyruvate form a conserved core module, which is found in almost all organisms and which sometimes contains operon structures in bacterial genomes. Gluconeogenesis is a synthesis pathway of glucose from noncarbohydrate precursors. It is essentially a reversal of glycolysis with minor variations of alternative paths.

[Modules complete in this genome]
- Glycolysis, core module involving three-carbon compounds (M00002)
- Gluconeogenesis, oxaloacetate => fructose-6P (M00003)
- Glycolysis (Embden-Meyerhof pathway), glucose => pyruvate (M00001)
- Pyruvate oxidation, pyruvate => acetyl-CoA (M00307)

[Related pathways]
- Citrate cycle (TCA cycle); Pentose phosphate pathway; Starch and sucrose metabolism; Pyruvate metabolism; Propanoate metabolism; Carbon fixation by Calvin cycle
